GMP biosynthesis in Holdemanella porci

Class: Purine metabolism. Proteins placed by automatic annotation (unreviewed entries).

Sub-pathway: GMP from XMP (L-Gln route)
Step 1 of 1: GMP synthase (glutamine-hydrolyzing) (EC 6.3.5.2). Genes: guaA (FYJ55_06145, A0A6N7V2U6)
  XMP + L-glutamine + ATP + H2O = GMP + L-glutamate + AMP + diphosphate + 2 H(+) [RHEA:11680]
